Pathway: Starch and sucrose metabolism - Acidiphilium multivorum
KEGG pathway amv00500
Organism: Acidiphilium multivorum (Prokaryotes > Bacteria > Alphaproteobacteria > Acidiphilium)
Genes are placed on KEGG's reference pathway by orthology. The organism may not use every step.
Only part of this genome's gene assignments is listed here.
Class: Metabolism > Carbohydrate metabolism

Glycogen biosynthesis, glucose-1P => glycogen/starch (module M00854, complete in this genome):
1) D-Glucose 1-phosphate => UDP-glucose. UTP + D-Glucose 1-phosphate <=> Diphosphate + UDP-glucose (R00289, EC 2.7.7.9). Catalysed by UTP--glucose-1-phosphate uridylyltransferase: ACMV_08650.
2) UDP-glucose => Amylose. Reaction R00292.
3) From the substrate of step 1: D-Glucose 1-phosphate => ADP-glucose. ATP + D-Glucose 1-phosphate <=> Diphosphate + ADP-glucose (R00948, EC 2.7.7.27). Catalysed by glucose-1-phosphate adenylyltransferase: glgC (ACMV_01560).
4) ADP-glucose => Amylose. ADP-glucose + Amylose <=> ADP + Amylose (R02421, EC 2.4.1.21). Catalysed by starch synthase: glgA (ACMV_01570).
5) Amylose <=> Starch (R02110, EC 2.4.1.18). Catalysed by 1,4-alpha-glucan branching enzyme: glgB (ACMV_32750).

Further reactions:
- Starch => Maltodextrin. Starch + n H2O <=> (n+1) Maltodextrin (R11261, EC 3.2.1.68). Catalysed by isoamylase: glgX (ACMV_32760).
- Starch => D-Glucose 1-phosphate. Starch + Orthophosphate <=> Amylose + D-Glucose 1-phosphate (R02111, EC 2.4.1.1). Catalysed by glycogen phosphorylase: glgP (ACMV_01550); 4-alpha-glucanotransferase: malQ (ACMV_32770).
- D-Glucose 1-phosphate => CDP-glucose. CTP + D-Glucose 1-phosphate <=> Diphosphate + CDP-glucose (R00956, EC 2.7.7.33). Catalysed by glucose-1-phosphate cytidylyltransferase: ACMV_06660.
- D-Glucose 6-phosphate <=> D-Fructose 6-phosphate (R00771, EC 5.3.1.9). Catalysed by transaldolase / glucose-6-phosphate isomerase: tal_pgi (ACMV_13170).
- UDP-glucose + D-Glucose 6-phosphate => alpha,alpha'-Trehalose 6-phosphate. UDP-glucose + alpha-D-Glucose 6-phosphate <=> UDP + alpha,alpha'-Trehalose 6-phosphate (R02737, EC 2.4.1.15). Catalysed by trehalose 6-phosphate synthase: otsA (ACMV_10480).
- alpha,alpha'-Trehalose 6-phosphate => alpha,alpha-Trehalose. alpha,alpha'-Trehalose 6-phosphate + H2O <=> alpha,alpha-Trehalose + Orthophosphate (R02778, EC 3.1.3.12). Catalysed by trehalose 6-phosphate phosphatase: otsB (ACMV_10470).
- Cellobiose => D-Glucose. Cellobiose + H2O <=> 2 D-Glucose (R00306, EC 3.2.1.21). Catalysed by beta-glucosidase: ACMV_06430.
- Cellodextrin => Cellobiose + D-Glucose. Cellodextrin + (n-2) H2O <=> (n-2) D-Glucose + Cellobiose (R02887, EC 3.2.1.21). Catalysed by beta-glucosidase: ACMV_06430.
- Starch <=> Dextrin + Maltose (R02112, EC 3.2.1.1). Catalysed by maltose alpha-D-glucosyltransferase / alpha-amylase: ACMV_32740.
- Maltose <=> alpha,alpha-Trehalose (R01557, EC 5.4.99.16). Catalysed by maltose alpha-D-glucosyltransferase / alpha-amylase: ACMV_32740.
- Maltose => D-Glucose + Amylose. Amylose + n D-Glucose <=> n Maltose (R05196, EC 2.4.1.25). Catalysed by 4-alpha-glucanotransferase: malQ.
- Maltodextrin => Maltose. Maltodextrin + H2O <=> Maltose (R11262, EC 3.2.1.1). Catalysed by maltose alpha-D-glucosyltransferase / alpha-amylase: ACMV_32740.
- UDP-glucose => Cellulose. UDP-glucose + Cellulose <=> UDP + Cellulose (R02889, EC 2.4.1.12). Catalysed by cellulose synthase (UDP-forming): bcsA (ACMV_06440).
- beta-D-Glucoside => D-Glucose. beta-D-Glucoside + H2O <=> D-Glucose + ROH (R03527, EC 3.2.1.21). Catalysed by beta-glucosidase: ACMV_06430.

Modules complete in this genome:
- Glycogen biosynthesis, glucose-1P => glycogen/starch (M00854)
